MapMan bin: Nutrient uptake > transition metal homeostasis > transport > molybdate transporter (MOT)
Species: Physcomitrium patens
Database: MapMan bin assignment (MapMan store resource 542)
Identifier: 25.4.4.13
Parent bin: Nutrient uptake > transition metal homeostasis > transport

Genes assigned to this bin (2):
- pp3c2_20160v3.1
- pp3c19_16800v3.1
